L-cysteine biosynthesis in Aeromonas lusitana

Class: Amino-acid biosynthesis. Proteins placed by automatic annotation (unreviewed entries).

Sub-pathway: L-cysteine from L-serine
Step 1 of 2: serine O-acetyltransferase (EC 2.3.1.30). Genes: CUC44_19195 (A0A2M8H4W3)
  L-serine + acetyl-CoA = O-acetyl-L-serine + CoA [RHEA:24560]
Step 2 of 2: cysteine synthase (EC 2.5.1.47). Genes: CUC44_13355 (A0A2M8H7W3), cysK (CUC44_12495, A0A2M8H8K3)
  O-acetyl-L-serine + hydrogen sulfide = L-cysteine + acetate [RHEA:14829]
